Starch and sucrose metabolism in Paenibacillus ottowii
Subsystem of 2315729.3 (emmamglass/ProbioticsAndWomensHealth), a genome-scale metabolic model of Paenibacillus ottowii. It holds 18 reactions and 47 genes.
The model file names no subsystems; reactions are grouped by the subsystem or pathway that their identifiers have in BiGG, VMH, KEGG or MetaCyc, so a group may be only a fragment of its pathway.
Gene identifiers with a prefix, such as saca:FFV09_16835, appear to be sequence matches in KEGG and can belong to other species.

1. R06088, EC 3.2.1.20, 3.2.1.26, 3.2.1.48
   H2O + Sucrose <-> FRUCTOSE + ALPHA-D-GLUCOSE  (cytosol)
   Genes: saca:FFV09_16835 or ppoy:RE92_06335 or ppm:PPSC2_01655 or laci:CW733_16145 or dco:SAMEA4475696_1400 or ppq:PPSQR21_024760 or ppq:PPSQR21_044390

2. maltose glucohydrolase, EC 3.2.1.20
   Maltose + H2O <-> 2 ALPHA-D-GLUCOSE  (cytosol)
   Genes: saca:FFV09_16835 or laci:CW733_16145 or dco:SAMEA4475696_1400

3. Isomaltose 6-alpha-D-glucanohydrolase, EC 3.2.1.10
   Brachiose + H2O <-> beta-D-Glucose + ALPHA-D-GLUCOSE  (cytosol)
   Genes: ppq:PPSQR21_004400

4. Cellobiose Glucohydrolase, EC 3.2.1.21
   CELB + H2O <-> 2 beta-D-Glucose  (cytosol)
   Genes: ppoy:RE92_06340 or now:GBF35_11770 or mfol:DXT68_14260 or ppm:PPSC2_01760 or noa:BKM31_32915 or ppq:PPSQR21_048200 or ppm:PPSC2_19545 or lpk:LACPI_0678 or ppoy:RE92_15715

5. Cellobiose:Phosphate Alpha-D-Glucosyltransferase, EC 2.4.1.20
   Glucose-1-phosphate + beta-D-Glucose -> Phosphate + beta-Cellobiose  (cytosol)
   Genes: ppoy:RE92_00485 or ial:IALB_1177

6. Alpha,Alpha-Trehalose-6-Phosphate Phosphoglucohydrolase, EC 3.2.1.122
   H2O + Trehalose 6-phosphate <-> ALPHA-D-GLUCOSE + 6-O-phosphonato-alpha-D-glucopyranose  (cytosol)
   Genes: ppoy:RE92_08560

7. Maltose:phosphate 1-beta-D-glucosyltransferase, EC 2.4.1.8
   beta-D-Glucose 1-phosphate + ALPHA-D-GLUCOSE -> Phosphate + Maltose  (cytosol)
   Genes: ppm:PPSC2_01520

8. Protein-N(pai)-phosphohistidine:sugar N(pai)-phosphotransferase, EC 2.7.1.69
   Maltose + Protein N-pros-phosphohistidine <-> maltose-6-phosphate + Protein histidine  (cytosol)
   Genes: ppq:PPSQR21_001120 or ppm:PPSC2_01530

9. R06212, EC 2.7.1.69
   Sucrose + Protein N-pros-phosphohistidine <-> 6-Phosphosucrose + Protein histidine  (cytosol)
   Genes: bhk:B4U37_20805 or cpat:CLPA_c29830 or ppq:PPSQR21_007570 or ceu:A7L45_02215 or ppq:PPSQR21_002930 or ppq:PPSQR21_011150 or iod:EJO50_02200

10. Beta-Fructofuranosidase, EC 3.2.1.26
   H2O + 6-Phosphosucrose <-> D-glucose-6-phosphate + D-Fructose  (cytosol)
   Genes: ppoy:RE92_06335 or ppm:PPSC2_01655 or ppq:PPSQR21_024760 or ppq:PPSQR21_044390

11. Udp-Glucose:D-Fructose-6-Phosphate 2-Alpha-D-Glucosyltransferase, EC 2.4.1.14
   UDP-glucose + 6-O-phosphonato-beta-D-fructofuranose <-> UDP + 6-Phosphosucrose  (cytosol)
   Genes: fjo:Fjoh_3967

12. rxn11965, EC 2.7.1.69
   TRHL + Protein N-pros-phosphohistidine <-> Trehalose 6-phosphate + Protein histidine  (cytosol)
   Genes: ppq:PPSQR21_001120 or ppq:PPSQR21_006560

13. Hexokinase, EC 2.7.1.1, 2.7.1.4
   ATP + FRUCTOSE <-> ADP + H+ + 6-O-phosphonato-beta-D-fructofuranose  (cytosol)
   Genes: ppq:PPSQR21_015330 or micg:GJV80_01630

14. D-Glucoside glucohydrolase, EC 3.2.1.21
   D-Glucoside + H2O <-> ROH + D-Glucose  (cytosol)
   Genes: ppoy:RE92_06340 or now:GBF35_11770 or mfol:DXT68_14260 or ppm:PPSC2_01760 or noa:BKM31_32915 or ppq:PPSQR21_048200 or ppm:PPSC2_19545 or lpk:LACPI_0678 or ppoy:RE92_15715

15. 1,4-alpha-D-Glucan:orthophosphate alpha-D-glucosyltransferase, EC 2.4.1.1
   Amylose + Glucose-1-phosphate <-> Phosphate + Starch  (cytosol)
   Genes: pvo:PVOR_03963 or pfu:PF1108 or ppm:PPSC2_18815 or let:O77CONTIG1_04657 or ppm:PPSC2_10810 or paej:H70737_08620 or pib:BBD41_12600

16. Adenosine Diphosphate Glucose Pyrophosphorylase, EC 2.7.7.27
   ATP + Glucose-1-phosphate -> ADPglucose + PPi  (cytosol)
   Genes: ppm:PPSC2_10805 or ppm:PPSC2_10800 or ppq:PPSQR21_026780

17. beta-D-Glucose 1-phosphate 1,6-phosphomutase, EC 5.4.2.6
   beta-D-Glucose 1-phosphate <-> beta-D-Glucose 6-phosphate  (cytosol)
   Genes: ppm:PPSC2_01515 or hyh:D3Y59_03925

18. UDP glucuronic epimerase, EC 5.1.3.6
   UDPglucuronate <-> UDPgalacturonate  (cytosol)
   Genes: deo:CAY53_10930